L-tryptophan biosynthesis in Pseudoxanthomonas taiwanensis J19

Class: Amino-acid biosynthesis. Proteins placed by automatic annotation (unreviewed entries).

Sub-pathway: L-tryptophan from chorismate
Step 1 of 5: anthranilate synthase (EC 4.1.3.27). Genes: trpE (L613_000300000640, A0A562DKP5)
  chorismate + L-glutamine = anthranilate + pyruvate + L-glutamate + H(+) [RHEA:21732]
Step 2 of 5: anthranilate phosphoribosyltransferase (EC 2.4.2.18). Genes: trpD (L613_003000000260, A0A562DK62)
  N-(5-phospho-beta-D-ribosyl)anthranilate + diphosphate = 5-phospho-alpha-D-ribose 1-diphosphate + anthranilate [RHEA:11768]
Step 3 of 5: phosphoribosylanthranilate isomerase (EC 5.3.1.24). Genes: trpF (L613_004000000280, A0A562DI43)
  N-(5-phospho-beta-D-ribosyl)anthranilate = 1-(2-carboxyphenylamino)-1-deoxy-D-ribulose 5-phosphate [RHEA:21540]
Step 4 of 5: indole-3-glycerol-phosphate synthase (EC 4.1.1.48). Genes: trpC (L613_003000000280, A0A562DKC4)
  1-(2-carboxyphenylamino)-1-deoxy-D-ribulose 5-phosphate + H(+) = (1S,2R)-1-C-(indol-3-yl)glycerol 3-phosphate + CO2 + H2O [RHEA:23476]
Step 5 of 5: tryptophan synthase (EC 4.2.1.20). Genes: trpA (L613_009700000030, A0A562CWY6), trpB (L613_009700000040, A0A562CX75)
  (1S,2R)-1-C-(indol-3-yl)glycerol 3-phosphate + L-serine = D-glyceraldehyde 3-phosphate + L-tryptophan + H2O [RHEA:10532]
